L-cysteine biosynthesis in Aestuariivirga litoralis

Class: Amino-acid biosynthesis. Proteins placed by automatic annotation (unreviewed entries).

Sub-pathway: L-cysteine from L-serine
Step 1 of 2: serine O-acetyltransferase (EC 2.3.1.30). Genes: cysE (DK847_10400, A0A2W2B9X8)
  L-serine + acetyl-CoA = O-acetyl-L-serine + CoA [RHEA:24560]
